Organism: Pseudomonas fluvialis. Proteins placed by automatic annotation (unreviewed entries).

Sub-pathway: L-methionine from S-methyl-5-thio-alpha-D-ribose 1-phosphate
Step 1 of 6: S-methyl-5-thioribose-1-phosphate isomerase (EC 5.3.1.23). Genes: mtnA (HNP49_001980, A0A7X0BSG6)
  5-(methylsulfanyl)-alpha-D-ribose 1-phosphate = 5-(methylsulfanyl)-D-ribulose 1-phosphate [RHEA:19989]
  5-deoxy-alpha-D-ribose 1-phosphate = 5-deoxy-D-ribulose 1-phosphate [RHEA:61296]
Step 5 of 6: acireductone dioxygenase (Ni(2+)-requiring) (EC 1.13.11.53); acireductone dioxygenase (Fe(2+)-requiring) (EC 1.13.11.54). Genes: mtnD (HNP49_003586, A0A7X0EVL6)
  1,2-dihydroxy-5-(methylsulfanyl)pent-1-en-3-one + O2 = 3-(methylsulfanyl)propanoate + CO + formate + 2 H(+) [RHEA:14161]
  1,2-dihydroxy-5-(methylsulfanyl)pent-1-en-3-one + O2 = 4-methylsulfanyl-2-oxobutanoate + formate + 2 H(+) [RHEA:24504]

Pathway: L-methionine biosynthesis via salvage pathway (amino-acid biosynthesis) in Pseudomonas fluvialis.
